TRNA-queuosine biosynthesis in Gilliamella apis

Class: tRNA modification. Proteins placed by automatic annotation (unreviewed entries).

Member: preQ1 synthase (EC 1.7.1.13). Genes: queF (DKK78_08375, A0A2V4DRV4)
  7-aminomethyl-7-carbaguanine + 2 NADP(+) = 7-cyano-7-carbaguanine + 2 NADPH + 3 H(+) [RHEA:13409]
Member: tRNA-guanosine(34) preQ1 transglycosylase (EC 2.4.2.29). Genes: tgt (DKK78_11340, A0A2V4DKE2)
  7-aminomethyl-7-carbaguanine + guanosine(34) in tRNA = 7-aminomethyl-7-carbaguanosine(34) in tRNA + guanine [RHEA:24104]
Member: S-adenosylmethionine:tRNA ribosyltransferase-isomerase (EC 2.4.99.17). Genes: queA (DKK78_11350, A0A2V4E720)
  7-aminomethyl-7-carbaguanosine(34) in tRNA + S-adenosyl-L-methionine = epoxyqueuosine(34) in tRNA + adenine + L-methionine + 2 H(+) [RHEA:32155]
Member: epoxyqueuosine reductase (EC 1.17.99.6). Genes: queH (DKK78_05785, A0A2V4DRX5)
  epoxyqueuosine(34) in tRNA + AH2 = queuosine(34) in tRNA + A + H2O [RHEA:32159]
